Cytoprotection by HMOX1

Organism: Bos taurus
Source: Reactome R-BTA-9707564; GO: cellular response to oxidative stress (GO:0034599)

Inferred computationally, by protein orthology, from the curated human pathway; names of forms and residue numbers follow that pathway's proteins.

PMID: 24179613, 19362144, 16601269, 30354722, 18839291

Part of: Cellular response to chemical stress
Sub-pathways:
- Regulation of HMOX1 expression and activity

Steps, following the curated links (steps without a link are placed after those that make their inputs):

Step 1: HMOX1 dimer, HMOX2 cleave heme
Equation: 3 NADPH + ferroheme + 3 O2 -> 3 H2O + CO + Fe2+ + BV + 3 NADP+
Compartment: cytosol
Enzyme or catalyst: HMOX1 dimer, HMOX2 [endoplasmic reticulum membrane], heme oxygenase (decyclizing) activity (EC 1.14.14.18)
Where:
  ferroheme = ferroheme b(2-)
  CO = carbon monoxide
  BV = biliverdin(2-)
  HMOX1 dimer, HMOX2 = any of HMOX1 dimer, HMOX2
  HMOX1 dimer = complex of 2 HMOX1
PMID: 9380736, 19556236
Follows, from another pathway: heme b(in) = heme b(out) (in Heme biosynthesis)
Next: step 2

Step 2: BLVRA:Zn2+, BLVRB reduce BV to BIL
Equation: NADPH + BV -> BIL + NADP+
Compartment: cytosol
Enzyme or catalyst: BLVRA:Zn2+,BLVRB, biliverdin reductase [NAD(P)H] activity (EC 1.3.1.24)
Where:
  BIL = bilirubin(2-)
  BLVRA:Zn2+,BLVRB = any of BLVRB, BLVRA:Zn2+
  BLVRA:Zn2+ = complex of Zn2+, A0A3Q1MQ83
PMID: 25726384, 22823425, 10620517
Next: step 3

Step 3: ABCC1 transports BIL from cytosol to extracellular region (blood)
Equation: BIL [cytosol] -> BIL [extracellular region]
Enzyme or catalyst: ABCC1 [plasma membrane], ABC-type transporter activity
PMID: 15245331, 11023036
Next: step 4

Step 4: BIL binds ALB
Equation: BIL + ALB -> BIL:ALB
Compartment: extracellular region
Enzyme or catalyst: ALB, molecular carrier activity
Where:
  BIL:ALB = complex of BIL, ALB
PMID: 11397817, 1157293
Next: step 5
Leads on, in another pathway, to: BIL:ALB dissociates (in Heme degradation)

Step 5: BIL:ALB scavenges O2.-
Equation: 2 O2.- + BIL:ALB -> BV + ALB
Compartment: extracellular region
Where:
  O2.- = superoxide
PMID: 3475708, 19690164

Step 6: CO binds to Cytochrome c oxidase
Equation: CO + Cytochrome c oxidase -> Cytochrome c oxidase:CO
Compartment: mitochondrial inner membrane
Where:
  Cytochrome c oxidase = complex of COX7C, COX8A,C, COX5B:Zn2+, COX6A:PE, COX6B1,2, COX7A1,2,2L, COX catalytic core, COX5A, COX4I1,2, Homologues of COX7B, COX6C(1-75), NDUFA4:CL
  COX8A,C = any of LOC783202, A0A3Q1MZQ1
  COX5B:Zn2+ = complex of A0A3Q1MBD7, Zn2+
  COX6A:PE = complex of PE, COX6A1,2
  PE = phosphatidylethanolamine zwitterion
  COX6A1,2 = any of Homologues of COX6A1, COX6A2
  Homologues of COX6A1 = any of F1MBC7, COX6A1
  COX6B1,2 = any of A0A3Q1MB49, COX6B2
  COX7A1,2,2L = any of COX7A1, COX7A2, COX7A2L
  COX catalytic core = complex of MT-CO3:PE:CL, MT-CO2:heme a:CuA:Mg2+, MT-CO1:heme a:heme a3:Cu2+:Mg2+:PE:CL
  MT-CO3:PE:CL = complex of COX3, PE, CL
  CL = cardiolipin
  MT-CO2:heme a:CuA:Mg2+ = complex of nascent MT-CO2 (COX2), heme A, CuA, Mg2+
  heme A = ferroheme a(2-)
  CuA = complex of Cu1+, Cu2+
  Cu1+ = copper(1+)
  MT-CO1:heme a:heme a3:Cu2+:Mg2+:PE:CL = complex of COX1, heme A, Cu2+, heme a3, PE, CL, Mg2+
  heme a3 = ferriheme a3(1-)
  COX4I1,2 = any of COX4I1, COX4I2
  Homologues of COX7B = any of A0A0N4STN2, A0A3Q1LKB8
  NDUFA4:CL = complex of CL, COXFA4
  Cytochrome c oxidase:CO = complex of CO, Cytochrome c oxidase
PMID: 17264172, 28698372, 12969439, 28077358

Step 7: Electron transfer from reduced cytochrome c to molecular oxygen
Equation: O2 [mitochondrial matrix] + 12 H+ [mitochondrial matrix] + 4 Cytochrome c (reduced) (CYCS) [mitochondrial inner membrane] -> 8 H+ [mitochondrial intermembrane space] + 4 Cytochrome c (oxidised) (CYCS) [mitochondrial inner membrane] + 2 H2O [mitochondrial matrix]
Enzyme or catalyst: Cytochrome c oxidase [mitochondrial inner membrane], cytochrome-c oxidase activity (active unit: COX catalytic core) (EC 7.1.1.9)
Activators (+): HIGD1C [mitochondrial inner membrane]
Inhibited by: Cytochrome c oxidase:CO [mitochondrial inner membrane]
Where:
  Cytochrome c (reduced) (CYCS): with heme-bis-L-cysteine at 15, heme-bis-L-cysteine at 18
  Cytochrome c (oxidised) (CYCS): with heme-bis-L-cysteine at 15, heme-bis-L-cysteine at 18
PMID: 17298220, 21958598, 36255054, 15223, 11340051, 7979252, 16760263
Follows, from another pathway: HCCS inserts heme into cytochrome c (in Respiratory electron transport); Electron transfer from ubiquinol to cytochrome c of complex III (in Respiratory electron transport)
Leads on, in another pathway, to: UCP1 imports a proton (in Mitochondrial Uncoupling); AAC1 imports a proton (in Mitochondrial Uncoupling); Enzyme-bound ATP is released (in Formation of ATP by chemiosmotic coupling); Electron transfer from ubiquinol to cytochrome c of complex III (in Respiratory electron transport)

Step 8: H2O2 oxidises ferrohemoglobin to MetHb
Equation: 4 H2O2 + ferrohemoglobin -> 4 hydroxide + MetHb + 4 hydroxyl
Compartment: extracellular region
Inhibited by: COHb
Where:
  ferrohemoglobin = complex of 2 Hemoglobin alpha:ferroheme b, 2 Hemoglobin beta:ferroheme b
  Hemoglobin alpha:ferroheme b = complex of heme, HBA1
  heme = ferroheme b(2-)
  Hemoglobin beta:ferroheme b = complex of heme, HBB
  MetHb = complex of 2 Hemoglobin beta:ferriheme b, 2 Hemoglobin alpha:ferriheme b
  Hemoglobin beta:ferriheme b = complex of HBB, FeHM
  FeHM = ferriheme b
  Hemoglobin alpha:ferriheme b = complex of HBA1, FeHM
  COHb = complex of ferrohemoglobin, CO
PMID: 6094553, 19968714
Next: step 9
Leads on, in another pathway, to: MetHb releases ferriheme (in Heme signaling)

Step 9: H2O2 reduces MetHb
Equation: 4 H2O2 + MetHb -> ferrohemoglobin + 4 H2O + 2 O2
Compartment: extracellular region
PMID: 22427940
Next: step 10

Step 10: CO binds to free ferrohemoglobin
Equation: ferrohemoglobin + CO -> COHb
Compartment: extracellular region
PMID: 22427940, 3427020

Step 11: Fatty acid ligands activate PPARA
Equation: Coactivators of PPARalpha + PPARA:RXRA:Corepressors + FABP1:ligands of PPARA -> FABP1 + Corepressors of PPARalpha + PPARA:RXRA Coactivator complex
Compartment: nucleoplasm
Enzyme or catalyst: PPARA:RXRA:Corepressors, nuclear receptor activity (active unit: PPARA)
Where:
  Coactivators of PPARalpha = any of CREBBP, CARM1, MED1, NCOA1, NCOA2, NCOA6, SMARCD3, TGS1, CHD9, BIL
  PPARA:RXRA:Corepressors = complex of PPARA:RXRA heterodimer, TBL1XR1 homologue F1MFJ6, Corepressors of PPARalpha, TBL1X
  PPARA:RXRA heterodimer = complex of RXRA, Peroxisome Proliferator Receptor Element (PPRE), PPARA
  Corepressors of PPARalpha = any of SIN3A, SIN3B-1, HDAC3, NCOR1, NCOR2
  FABP1:ligands of PPARA = complex of Ligands of PPARA, FABP1
  Ligands of PPARA = any of ALA, AA, EPA, LINA, Palm
  ALA = alpha-linolenic acid
  AA = arachidonate
  EPA = all-cis-5,8,11,14,17-icosapentaenoate
  LINA = linoleic acid
  Palm = hexadecanoate
  PPARA:RXRA Coactivator complex = complex of TBL1XR1 homologue F1MFJ6, Coactivators of PPARalpha, Activated PPARA:RXRA, TBL1X
  Activated PPARA:RXRA = complex of RXRA, Peroxisome Proliferator Receptor Element (PPRE), PPARA:fatty acid (Activated PPARA)
  PPARA:fatty acid (Activated PPARA) = complex of Ligands of PPARA, PPARA
PMID: 16476485, 10529898, 17007889, 19289416, 17306620, 27071062, 18288277, 16503871, 14980219, 11226238, 11330046, 9171241
Follows, from another pathway: FABP1 transports fatty acids into the nucleus (in Regulation of lipid metabolism by PPARalpha); PPARA:RXRA binds Corepressors of PPARA (in Regulation of lipid metabolism by PPARalpha)
Leads on, in another pathway, to: PPARA:RXRA binds Corepressors of PPARA (in Regulation of lipid metabolism by PPARalpha)

Genes (sub-pathways included) (52): A0A0N4STN2, A0A3Q1LKB8, A0A3Q1MB49, A0A3Q1MBD7, A0A3Q1MQ83, A0A3Q1MZQ1, ABCC1, ALB, BLVRB, CARM1, CHD9, COX1, COX2, COX3, COX4I1, COX4I2, COX5A, COX6A1, COX6A2, COX6B2, COX6C, COX7A1, COX7A2, COX7A2L, COX7C, COXFA4, CREBBP, CYCS, F1MBC7, F1MFJ6, FABP1, HBA, HBB, HDAC3, HIGD1C, HM13, HMOX1, HMOX2, LOC783202, MED1, NCOA1, NCOA2, NCOA6, NCOR1, NCOR2, PPARA, RXRA, SIN3A, SIN3B, SMARCD3, TBL1X, TGS1